One subsystem of EMBL GEMs Nocardioides szechwanensis CGMCC 1 11147, a genome-scale metabolic model of Nocardioides szechwanensis CGMCC 1 11147: 10 reactions and 13 genes.
The model file names no subsystems; reactions are grouped by the subsystem or pathway that their identifiers have in BiGG, VMH, KEGG or MetaCyc, so a group may be only a fragment of its pathway.

1. D-serine dehydrogenase
   NADP+ + D-Serine <-> 2-Aminomalonate semialdehyde + H+ + NADPH  (cytosol)
   Genes: WP_091024606.1

2. L-serine dehydrogenase, EC 1.1.1.276
   NADP+ + L-Serine <-> 2-Aminomalonate semialdehyde + H+ + NADPH  (cytosol)
   Genes: WP_091024606.1

3. Glycerate kinase, EC 2.7.1.31
   ATP + (R)-Glycerate -> D-Glycerate 2-phosphate + ADP + H+  (cytosol)
   Genes: WP_091021844.1

4. Phosphoglycerate dehydrogenase, EC 1.1.1.95
   3-Phospho-D-glycerate + NAD+ -> 3-Phosphohydroxypyruvate + H+ + NADH  (cytosol)
   Genes: WP_091021508.1 or WP_091023505.1

5. Phosphoserine transaminase, EC 2.6.1.52
   3-Phosphohydroxypyruvate + L-Glutamate -> 2-Oxoglutarate + O-Phospho-L-serine  (cytosol)
   Genes: WP_091023565.1

6. Phosphoserine phosphatase (L-serine), EC 3.1.3.3
   H2O + O-Phospho-L-serine -> Phosphate + L-Serine  (cytosol)
   Genes: WP_091023251.1 or WP_091024032.1 or WP_091024819.1

7. Glycine hydroxymethyltransferase, reversible, EC 2.1.2.1
   L-Serine + 5,6,7,8-Tetrahydrofolate <-> Glycine + H2O + 5,10-Methylenetetrahydrofolate  (cytosol)
   Genes: WP_091026026.1 or WP_091026384.1

8. Glycine C-acetyltransferase, EC 2.3.1.37
   Acetyl-CoA + Glycine <-> L-2-Amino-3-oxobutanoate + CoA  (cytosol)
   Genes: WP_091022495.1

9. L-serine deaminase, EC 4.3.1.19
   L-Serine -> Ammonium + Pyruvate  (cytosol)
   Genes: WP_091024122.1

10. L-threonine dehydrogenase, EC 1.1.1.103
   NAD+ + L-Threonine -> L-2-Amino-3-oxobutanoate + H+ + NADH  (cytosol)
   Genes: WP_091022493.1

Genes: WP_091024606.1, WP_091026026.1, WP_091026384.1, WP_091022495.1, WP_091021844.1, WP_091021508.1, WP_091023505.1, WP_091023565.1, WP_091023251.1, WP_091024032.1, WP_091024819.1, WP_091024122.1, WP_091022493.1

Subsystem: Glycine and Serine Metabolism